EMBL GEMs Aequorivita sublithincola DSM 14238: Nucleotide Metabolism
Organism: Aequorivita sublithincola DSM 14238
4 reactions and 4 genes.
The model file names no subsystems; reactions are grouped by the subsystem or pathway that their identifiers have in BiGG, VMH, KEGG or MetaCyc, so a group may be only a fragment of its pathway.

- AMP + Inorganic triphosphate <-> ADP + Diphosphate in the cytosol. Adenylate kinase (Inorganic triphosphate) (EC 2.7.4.3), encoded by WP_014781467.1.
- CMP + H+ + H2O -> Ammonium + UMP in the cytosol. CMP deaminase (EC 3.5.4.12), encoded by WP_014781754.1.
- ATP + Ammonium + UTP -> ADP + CTP + 2 H+ + Phosphate in the cytosol. CTP synthase  NH3 (EC 6.3.4.2), encoded by WP_014780836.1.
- H+ + H2O + 5-Methylcytosine <-> Ammonium + Thymine in the cytosol. 5-Methylcytosine aminohydrolase (EC 3.5.4.1), encoded by WP_042492323.1.